Methionine biosynthesis in Pandoraea pnomenusa 3kgm

Genome GCF_000590495.2 (Betaproteobacteria); 8 of 10 orthologous groups present.

- ThrA, Homoserine dehydrogenase (COG0460; EC 1.1.1.3): U875_RS12950 (WP_023596293.1, 436 aa)
  (1) L-homoserine + NAD(+) = L-aspartate 4-semialdehyde + NADH + H(+). (2) L-homoserine + NADP(+) = L-aspartate 4-semialdehyde + NADPH + H(+)
- MetC, Cystathionine gamma-synthase (COG0626; EC 2.5.1.48): U875_RS09830 (WP_023595676.1, 405 aa), U875_RS14405 (WP_023596584.1, 395 aa), U875_RS19115 (WP_025249807.1, 394 aa), U875_RS22865 (WP_023598237.1, 395 aa)
  O-succinyl-L-homoserine + L-cysteine = L,L-cystathionine + succinate + H(+)
- MET2, Homoserine O-acetyltransferase (COG2021; EC 2.3.1.31): U875_RS21895 (WP_023598043.1, 401 aa)
  L-homoserine + acetyl-CoA = O-acetyl-L-homoserine + CoA
- MET17, O-acetylhomoserine sulfhydrylase (COG2873; EC 2.5.1.49): U875_RS08915 (WP_023595493.1, 434 aa), U875_RS22815 (WP_023598227.1, 438 aa)
  O-acetyl-L-homoserine + methanethiol = L-methionine + acetate + H(+)
- MetE, Methionine synthase II (cobalamin-independent) (COG0620; EC 2.1.1.14): U875_RS06890 (WP_023595096.1, 778 aa), U875_RS11865 (WP_023596082.1, 762 aa)
  5-methyltetrahydropteroyltri-L-glutamate + L-homocysteine = tetrahydropteroyltri-L-glutamate + L-methionine
- MetH1, Methionine synthase I (cobalamin-dependent), methyltransferase domain (COG0646; EC 2.1.1.13): U875_RS21065 (WP_023597883.1, 358 aa)
  (6S)-5-methyl-5,6,7,8-tetrahydrofolate + L-homocysteine = (6S)-5,6,7,8-tetrahydrofolate + L-methionine
- MetH2, Methionine synthase I, cobalamin-binding domain (COG1410; EC 2.1.1.13): U875_RS21070 (WP_255343979.1, 913 aa)
  (6S)-5-methyl-5,6,7,8-tetrahydrofolate + L-homocysteine = (6S)-5,6,7,8-tetrahydrofolate + L-methionine
- MetK, S-adenosylmethionine synthetase (COG0192; EC 2.5.1.6): U875_RS22115 (WP_023598088.1, 392 aa)
  L-methionine + ATP + H2O = S-adenosyl-L-methionine + phosphate + diphosphate
Not found in this genome: MetA (COG1897), MetK2 (COG1812)
